L-leucine biosynthesis in Microbispora rosea

Class: Amino-acid biosynthesis. Proteins placed by automatic annotation (unreviewed entries).

Sub-pathway: L-leucine from 3-methyl-2-oxobutanoate
Step 1 of 4: 2-isopropylmalate synthase (EC 2.3.3.13). Genes: leuA (SAMN05421833_111212, A0A1N7CDN3), leuA (SAMN05421833_117118, A0A1N7EDJ4), leuA (SAMN05421833_14913, A0A1N7HGW8)
  3-methyl-2-oxobutanoate + acetyl-CoA + H2O = (2S)-2-isopropylmalate + CoA + H(+) [RHEA:21524]
Step 2 of 4: 3-isopropylmalate dehydratase (EC 4.2.1.33). Genes: leuC (SAMN05421833_114144, A0A1N7DGL8), leuD (SAMN05421833_114145, A0A1N7DGQ6)
  (2R,3S)-3-isopropylmalate = (2S)-2-isopropylmalate [RHEA:32287]
Step 4 of 4: branched-chain-amino-acid transaminase (EC 2.6.1.42). Genes: SAMN05421833_114118 (A0A1N7DF99)
  L-isoleucine + 2-oxoglutarate = (S)-3-methyl-2-oxopentanoate + L-glutamate [RHEA:24801]
  L-valine + 2-oxoglutarate = 3-methyl-2-oxobutanoate + L-glutamate [RHEA:24813]
  L-leucine + 2-oxoglutarate = 4-methyl-2-oxopentanoate + L-glutamate [RHEA:18321]
